# Chromatin organisation > DNA methylation > RNA-independent DNA methylation > ASI1-AIPP1-EDM2 chromatin silencing regulator complex > component EDM2

Organism: Quercus lobata
Source: MapMan bin assignment (PLAZA 5.0)

Genes assigned to this bin (2):
- EDM2 (ENHANCED DOWNY MILDEW 2)
- LOC115957253 (protein ENHANCED DOWNY MILDEW 2-like)

Identifier: 12.5.2.5.3
Parent bin: Chromatin organisation > DNA methylation > RNA-independent DNA methylation > ASI1-AIPP1-EDM2 chromatin silencing regulator complex
